# DNA damage response > interstrand crosslink (ICL) repair

Organism: Brassica napus
Source: MapMan bin assignment (PLAZA 5.0)

DNA damage response > interstrand crosslink (ICL) repair > repair factor (SNM) (2):
- C07p35700
- A06p41820

DNA damage response > interstrand crosslink (ICL) repair > dsDNA helicase (FANCJ) (4):
- A06p16720
- A09p12720
- C05p19320
- C09p15070

Identifier: 14.8
Parent bin: DNA damage response
Child terms with annotated genes: DNA damage response > interstrand crosslink (ICL) repair > repair factor (SNM) (2); DNA damage response > interstrand crosslink (ICL) repair > dsDNA helicase (FANCJ) (4)
